Menaquinone biosynthesis in Stieleria maiorica

Class: Quinol/quinone metabolism. Proteins placed by automatic annotation (unreviewed entries).

Sub-pathway: menaquinol from 1,4-dihydroxy-2-naphthoate
Step 2 of 2: demethylmenaquinone methyltransferase (EC 2.1.1.163). Genes: ubiE_4 (Mal15_39900, A0A5B9MGE0)
  a 2-demethylmenaquinol + S-adenosyl-L-methionine = a menaquinol + S-adenosyl-L-homocysteine + H(+) [RHEA:42640]

Not placed at a step:
Member: 1,4-dihydroxy-2-naphthoyl-CoA synthase (EC 4.1.3.36). Genes: menB (Mal15_27160, A0A5B9MBK6)
  2-succinylbenzoyl-CoA + H(+) = 1,4-dihydroxy-2-naphthoyl-CoA + H2O [RHEA:26562]
Member: aminodeoxyfutalosine synthase (EC 2.5.1.120). Genes: mqnE_2 (Mal15_39770, A0A5B9MIW3)
  3-[(1-carboxyvinyl)-oxy]benzoate + S-adenosyl-L-methionine + H2O = 6-amino-6-deoxyfutalosine + hydrogencarbonate + L-methionine + H(+) [RHEA:33075]
Member: cyclic dehypoxanthinyl futalosine synthase (EC 1.21.98.1). Genes: mqnE_1 (Mal15_11980, A0A5B9MAS2)
  dehypoxanthine futalosine + S-adenosyl-L-methionine = cyclic dehypoxanthinylfutalosinate + 5'-deoxyadenosine + L-methionine + H(+) [RHEA:33083]
Member: 5,8-dihydroxy-2-naphthoate synthase (EC 4.1.99.29). Genes: mqnD (Mal15_09070, A0A5B9MCC5)
  cyclic dehypoxanthinylfutalosinate = 1,4-dihydroxy-6-naphthoate + dihydroxyacetone [RHEA:33087]
Member: chorismate dehydratase (EC 4.2.1.151). Genes: mqnA (Mal15_11990, A0A5B9M7M1)
  chorismate = 3-[(1-carboxyvinyl)-oxy]benzoate + H2O [RHEA:40051]
